Pathway: Selenocompound metabolism - Brevibacterium linens BS258
KEGG pathway bly00450
Organism: Brevibacterium linens BS258 (Prokaryotes > Bacteria > Actinomycetota > Brevibacterium)
Genes are placed on KEGG's reference pathway by orthology. The organism may not use every step.
Class: Metabolism > Metabolism of other amino acids

[Reactions]
- L-Selenocysteine => L-Alanine + Hydrogen selenide. L-Selenocysteine + Reduced acceptor <=> Hydrogen selenide + L-Alanine + Acceptor (R03599, EC 4.4.1.16). Catalysed by cysteine desulfurase / selenocysteine lyase: A2T55_09575.
- Hydrogen selenide => Selenophosphoric acid. ATP + Hydrogen selenide + H2O <=> AMP + Selenophosphoric acid + Orthophosphate (R03595, EC 2.7.9.3). Catalysed by selenide, water dikinase: A2T55_00405.
- L-Seryl-tRNA(Sec) + Selenophosphoric acid => L-Selenocysteinyl-tRNA(Sec). L-Seryl-tRNA(Sec) + Selenophosphoric acid <=> L-Selenocysteinyl-tRNA(Sec) + Orthophosphate (R08219, EC 2.9.1.1). Catalysed by L-seryl-tRNA(Ser) seleniumtransferase: A2T55_00395.
- L-Selenocysteine => L-Selenocystathionine. O-Phosphorylhomoserine + L-Selenocysteine <=> L-Selenocystathionine + Orthophosphate (R04944, EC 2.5.1.48). Catalysed by cystathionine gamma-synthase: A2T55_14520.
- L-Selenocystathionine => Selenohomocysteine. L-Selenocystathionine + H2O <=> Selenohomocysteine + Ammonia + Pyruvate (R04941, EC 4.4.1.13). Catalysed by cysteine-S-conjugate beta-lyase: A2T55_06045.
- Selenohomocysteine => L-Selenomethionine. Selenohomocysteine + 5-Methyltetrahydropteroyltri-L-glutamate <=> L-Selenomethionine + Tetrahydropteroyltri-L-glutamate (R09365, EC 2.1.1.14). Catalysed by 5-methyltetrahydropteroyltriglutamate--homocysteine methyltransferase: A2T55_03525, A2T55_05675.
- L-Selenomethionine => Methaneselenol. L-Selenomethionine + H2O <=> Methaneselenol + Ammonia + 2-Oxobutanoate (R04770, EC 4.4.1.11). Catalysed by methionine-gamma-lyase: A2T55_08850.
- L-Selenomethionine => Selenomethionyl-tRNA(Met). ATP + L-Selenomethionine + tRNA(Met) <=> AMP + Diphosphate + Selenomethionyl-tRNA(Met) (R04773, EC 6.1.1.10). Catalysed by methionyl-tRNA synthetase: A2T55_13565.
- L-Selenocysteine => L-Selenocystathionine. O-Succinyl-L-homoserine + L-Selenocysteine <=> L-Selenocystathionine + Succinate (R04946, EC 2.5.1.48). Catalysed by cystathionine gamma-synthase: A2T55_14520.
- Selenite => Hydrogen selenide. Hydrogen selenide + 3 NADP+ + 3 H2O <=> Selenite + 3 NADPH + 5 H+ (R03596, EC 1.8.1.9). Catalysed by thioredoxin reductase (NADPH): A2T55_00645.
- Methylselenic acid => Methaneselenol. 2 NADPH + 2 H+ + Methylselenic acid <=> 2 NADP+ + 2 H2O + Methaneselenol (R09372, EC 1.8.1.9). Catalysed by thioredoxin reductase (NADPH): A2T55_00645.
